Pathway: Carbon fixation pathways in prokaryotes - Bacteriovorax sp. As-1
KEGG pathway bavx00720
Organism: Bacteriovorax sp. As-1
The steps and any description are KEGG's general ones. This genome's genes are matched to them by orthology.
Only part of this genome's gene assignments is listed here.
Class: Metabolism > Energy metabolism

[Reactions]
- Succinate => Succinyl-CoA. ATP + Succinate + CoA <=> ADP + Orthophosphate + Succinyl-CoA (R00405, EC 6.2.1.5). Catalysed by succinyl-CoA synthetase alpha subunit: sucD (ACN20O_15880).
- Acetate => Acetyl-CoA. ATP + Acetate + CoA <=> AMP + Diphosphate + Acetyl-CoA (R00235, EC 6.2.1.1). Catalysed by acetyl-CoA synthetase: acs (ACN20O_16090).
